EMBL GEMs Desulfobacterium vacuolatum DSM 3385: Methionine Metabolism
Organism: Desulfobacterium vacuolatum DSM 3385
12 reactions and 8 genes.
The model file names no subsystems; reactions are grouped by the subsystem or pathway that their identifiers have in BiGG, VMH, KEGG or MetaCyc, so a group may be only a fragment of its pathway.

reaction | equation | compartment | EC | gene rule | PMID
Homoserine O trans acetylase | Acetyl-CoA + L-Homoserine <=> CoA + O Acetyl L homoserine | cytosol | 2.3.1.31 | WP_084071587.1 | -
Metb1 | L-Cysteine + O Acetyl L homoserine => Acetate + L-Cystathionine + H+ | cytosol | 2.5.1.48 | - | -
Cystathionine b-lyase | L-Cystathionine + H2O => L-Homocysteine + Ammonium + Pyruvate | cytosol | 4.4.1.8 | WP_084068559.1 | -
Adenosylhomocysteinase | S-Adenosyl-L-homocysteine + H2O <=> Adenosine + L-Homocysteine | cytosol | 3.3.1.1 | WP_084066845.1 | -
Methionine synthase | 5-Methyltetrahydrofolate + L-Homocysteine => H+ + L-Methionine + 5,6,7,8-Tetrahydrofolate | cytosol | 2.1.1.13 | WP_084067762.1 or WP_084067789.1 | -
Methionine adenosyltransferase | ATP + H2O + L-Methionine => S-Adenosyl-L-methionine + Phosphate + Diphosphate | cytosol | 2.5.1.6 | WP_084066844.1 | -
Cytosine 5 methyltransferase | S-Adenosyl-L-methionine + Cytosine <=> S-Adenosyl-L-homocysteine + H+ + 5-Methylcytosine | cytosol | 2.1.1.37 | - | -
Methionine g lyase | H2O + L-Methionine => 2-Oxobutanoate + Ammonium + Methanethiol | cytosol | 4.4.1.11 | WP_084071355.1 | -
Methionine oxidation (spontaneous) | Hydrogen peroxide + L-Methionine => H2O + L-Methionine Sulfoxide | cytosol | - | none (spontaneous) | -
L-methionine-S-oxide reductase | L-Methionine Sulfoxide + Reduced thioredoxin => H2O + L-Methionine + Oxidized thioredoxin | cytosol | 1.8.4.14 | WP_084071676.1 | -
Methionine oxidation 2 (spontaneous) | Hydrogen peroxide + L-Methionine => H2O + L-methionine-R-sulfoxide | cytosol | - | none (spontaneous) | -
L-methionine-R-sulfoxide reductase | L-methionine-R-sulfoxide + Reduced thioredoxin => H2O + L-Methionine + Oxidized thioredoxin | cytosol | 1.8.4.14 | WP_084071676.1 | -

Genes: WP_084066845.1, WP_084068559.1, WP_084071587.1, WP_084066844.1, WP_084071355.1, WP_084067762.1, WP_084067789.1, WP_084071676.1